GMP biosynthesis in Arboricoccus pini

Class: Purine metabolism. Proteins placed by automatic annotation (unreviewed entries).

Sub-pathway: GMP from XMP (L-Gln route)
Step 1 of 1: GMP synthase (glutamine-hydrolyzing) (EC 6.3.5.2). Genes: guaA (SAMN07250955_10433, A0A212QX09)
  XMP + L-glutamine + ATP + H2O = GMP + L-glutamate + AMP + diphosphate + 2 H(+) [RHEA:11680]
